Tricarboxylic acid cycle in Jatrophihabitans endophyticus

Class: Carbohydrate metabolism. Proteins placed by automatic annotation (unreviewed entries).

Sub-pathway: (S)-malate from fumarate
Step 1 of 1: fumarate hydratase (EC 4.2.1.2). Genes: fumC (SAMN05443575_3892, A0A1M5T3M7)
  (S)-malate = fumarate + H2O [RHEA:12460]

Sub-pathway: isocitrate from oxaloacetate
Step 1 of 2: citrate synthase (unknown stereospecificity) (EC 2.3.3.16); citrate (Si)-synthase (EC 2.3.3.1). Genes: SAMN05443575_0017 (A0A1M5BWA2)
  oxaloacetate + acetyl-CoA + H2O = citrate + CoA + H(+) [RHEA:16845]
Step 2 of 2: aconitate hydratase (EC 4.2.1.3). Genes: SAMN05443575_2918 (A0A1M5N680)
  citrate = D-threo-isocitrate [RHEA:10336]

Sub-pathway: succinyl-CoA from 2-oxoglutarate (dehydrogenase route)
Step 1 of 1: dihydrolipoyllysine-residue succinyltransferase (EC 2.3.1.61); oxoglutarate dehydrogenase (succinyl-transferring) (EC 1.2.4.2). Genes: SAMN05443575_0810 (A0A1M5E7T9)
  N(6)-[(R)-dihydrolipoyl]-L-lysyl-[protein] + succinyl-CoA = N(6)-[(R)-S(8)-succinyldihydrolipoyl]-L-lysyl-[protein] + CoA [RHEA:15213]
  N(6)-[(R)-lipoyl]-L-lysyl-[protein] + 2-oxoglutarate + H(+) = N(6)-[(R)-S(8)-succinyldihydrolipoyl]-L-lysyl-[protein] + CO2 [RHEA:12188]

Sub-pathway: succinate from succinyl-CoA (ligase route)
Step 1 of 1: succinate--CoA ligase (ADP-forming) (EC 6.2.1.5); succinate--CoA ligase (GDP-forming) (EC 6.2.1.4). Genes: sucC (SAMN05443575_1139, A0A1M5GDF3), sucD (SAMN05443575_1138, A0A1M5GE47)
  succinate + ATP + CoA = succinyl-CoA + ADP + phosphate [RHEA:17661]
  GTP + succinate + CoA = succinyl-CoA + GDP + phosphate [RHEA:22120]

Not placed at a step:
Other members. Genes: SAMN05443575_3565 (A0A1M5RJ50)
